EMBL GEMs Roseovarius mucosus SMR3: Butanoate metabolism
Organism: Roseovarius mucosus SMR3
3 reactions and 2 genes.
The model file names no subsystems; reactions are grouped by the subsystem or pathway that their identifiers have in BiGG, VMH, KEGG or MetaCyc, so a group may be only a fragment of its pathway.

- NAD+ + R Acetoin => H+ + NADH + Diacetyl in the cytosol. Acetoin dehydrogenase (EC 1.1.1.303), encoded by WP_037297914.1.
- NADP+ + R Acetoin => H+ + NADPH + Diacetyl in the cytosol. Acetoin dehydrogenase, encoded by WP_037297914.1.
- CO2 + H2O <=> H+ + Bicarbonate in the cytosol. HCO3 equilibration reaction (EC 4.2.1.1), encoded by WP_008279607.1 (can also be spontaneous).

Genes: WP_037297914.1, WP_008279607.1